Organism: Saccharopolyspora hordei. Proteins placed by automatic annotation (unreviewed entries).

Sub-pathway: IMP from hypoxanthine
Step 1 of 1: hypoxanthine phosphoribosyltransferase (EC 2.4.2.8). Genes: HNR68_000352 (A0A853ABE5)
  IMP + diphosphate = hypoxanthine + 5-phospho-alpha-D-ribose 1-diphosphate [RHEA:17973]
  GMP + diphosphate = guanine + 5-phospho-alpha-D-ribose 1-diphosphate [RHEA:25424]

Pathway: IMP biosynthesis via salvage pathway (purine metabolism) in Saccharopolyspora hordei.
